Organism: Triticum urartu
Source: WheataCyc enzyme list, placed on PMN pathways by enzyme name (computationally predicted pathway/genome database)

Reactions in order:
1. methylglyoxal + glutathione => (R)-S-lactoylglutathione (EC 4.4.1.5)
   enzyme: glyoxalase I, encoded by TuG1812G0200005886.01, TuG1812G0200005891.01, TuG1812G0700004026.01, TuG1812S0000304000.01, TuG1812S0001901500.01, TuG1812S0003360500.01, TuG1812G0200000723.01, TuG1812G0200001375.01, TuG1812G0100001428.01, TuG1812G0100001566.01, TuG1812G0100003270.01
   follows step 2
2. (R)-S-lactoylglutathione + H2O => H+ + glutathione + (R)-lactate (EC 3.1.2.6)
   enzyme: Hydroxyacylglutathione hydrolase, encoded by TuG1812G0500003332.01, TuG1812G0400002055.01, TuG1812G0200001309.01
3. a ubiquinone + (R)-lactate [in] => a ubiquinol + pyruvate [in] (EC 1.1.5.12; location: inner membrane (sensu Gram-negative Bacteria))
   enzyme: D-lactate dehydrogenase (quionone), encoded by TuG1812G0600003800.01, TuG1812G0200002626.01, TuG1812G0200002627.01

Genes (17): TuG1812G0200005886.01, TuG1812G0200005891.01, TuG1812G0700004026.01, TuG1812S0000304000.01, TuG1812S0001901500.01, TuG1812S0003360500.01, TuG1812G0200000723.01, TuG1812G0200001375.01, TuG1812G0100001428.01, TuG1812G0100001566.01, TuG1812G0100003270.01, TuG1812G0500003332.01, TuG1812G0400002055.01, TuG1812G0200001309.01, TuG1812G0600003800.01, TuG1812G0200002626.01, TuG1812G0200002627.01

Pathway name: methylglyoxal degradation I

Identifier: PWY-5386
Pathway class: Methylglyoxal Detoxification
Linked pathways: pyruvate -> pyruvate decarboxylation to acetyl CoA; methylglyoxal -> L-threonine degradation III (to methylglyoxal)
Evidence in the reference record: experimental

Summary (from the reference record of this pathway):
General Information: The glyoxalase system consists of two enzymes, lactoylglutathione lyase (glyoxalase I, EC 4.4.1.5) and hydroxyacylglutathione hydrolase (glyoxalase II, EC 3.1.2.6) that act coordinately to convert a variety of α-keto aldehydes into hydroxyacids in the presence of glutathione. Glyoxalase I, a Zn(II) or Ni(II) metalloprotein, is capable of forming (2-hydroxyacyl)-glutathione from a variety of α-ketoaldehydes in the presence of glutathione. These glutathione thiolesters are then hydrolyzed by glyoxalase II to form free hydroxyacids and simultaneously regenerate glutathione. The glyoxalase system has been found in all organisms studied to date; however, its exact role in the cell has still not been clearly defined. Although glyoxalase I and II can utilize a number of 2-oxoaldehydes, the primary physiological substrate of the glyoxalase system appears to be methylglyoxal (MG), a cytotoxic compound formed primarily as a byproduct of carbohydrate and lipid metabolism [PMID 2021650, 7213621, 8805566]. MG is both mutagenic and cytotoxic: it reacts with DNA to form modified guanylate residues and interstrand crosslinks; MG also reacts with proteins to form glycosylamine derivatives of arginine and lysine and hemithioacetals with cysteines. Therefore it has been postulated that one of the main roles of the glyoxalase system is the glutathione-based detoxification of MG.
